AGORA2 Moraxella catarrhalis BC1: Pentose and glucuronate interconversions
Organism: Moraxella catarrhalis BC1
6 reactions and 8 genes.
Reactions are grouped by the subsystem they have in other AGORA2 strains.

1. arabinose-5-phosphate isomerase (A5PISO), EC 5.3.1.13
   D-ribulose 5-phosphate(2-) <-> D-Arabinose 5-phosphate  (cytoplasm)
   Genes: E9Q_RS08550

2. D ribose aldose ketose isomerase (DRIBI)
   D-ribose <-> D-ribulose  (cytoplasm)
   Genes: E9Q_RS04445

3. D-Galactono-1,4-lactone hydroxyacylhydrolase (GLHAH)
   gamma-D-Galactonolactone + Water <-> D-Galactonate + proton  (cytoplasm)
   Genes: WP_003665537.1

4. L-ribulose-5-phosphate 3-epimerase (RB5PE)
   L-Ribulose 5-phosphate <-> L-Xylulose 5-phosphate  (cytoplasm)
   Genes: 857576.3.1663_38.peg

5. UDPglucoseNAD+ oxidoreductase (UDPGDr), EC 1.1.1.22
   Water + 2 Nicotinamide adenine dinucleotide + UDPglucose <-> 3 proton + 2 Nicotinamide adenine dinucleotide - reduced + UDP-D-glucuronate  (cytoplasm)
   Genes: E9Q_RS08130 or WP_003660429.1

6. xylose isomerase (XYLI1), EC 5.3.1.5
   aldehydo-D-xylose <-> D-xylulose  (cytoplasm)
   Genes: WP_003660428.1 or E9Q_RS08135

Genes: E9Q_RS08550, E9Q_RS04445, WP_003665537.1, 857576.3.1663_38.peg, E9Q_RS08130, WP_003660429.1, WP_003660428.1, E9Q_RS08135